Penicillin and cephalosporin biosynthesis - Streptomyces huasconensis
KEGG pathway shk00311
Organism: Streptomyces huasconensis (Prokaryotes > Bacteria > Actinomycetota > Streptomyces)
Projected from a reference pathway through KEGG orthologs, so not all of it need apply to this organism.
Class: Metabolism > Biosynthesis of other secondary metabolites

Reactions
* Cephalosporin C => Deacetylcephalosporin C. Cephalosporin C + H2O <=> Deacetylcephalosporin C + Acetate (R03062, EC 3.1.1.41). Catalysed by cephalosporin-C deacetylase: J2N69_33660.
* Penicillin => 6-Aminopenicillanate. Penicillin + H2O <=> Carboxylate + 6-Aminopenicillanate (R02170, EC 3.5.1.11). Catalysed by penicillin G amidase: J2N69_14900.
* Penicillin => Penicilloic acid. Penicillin + H2O <=> Penicilloic acid (R06363, EC 3.5.2.6). Catalysed by beta-lactamase class A: bla (J2N69_26310), J2N69_34025.
